MapMan bin: Coenzyme metabolism > thiamine pyrophosphate biosynthesis > thiazole biosynthesis > biosynthetic protein (Thi4)
Species: Triticum turgidum
Database: MapMan bin assignment (PLAZA 5.0)
Identifier: 7.2.2.1
Parent bin: Coenzyme metabolism > thiamine pyrophosphate biosynthesis > thiazole biosynthesis

Genes assigned to this bin (2):
- THI1
- TRITD3Bv1G222500
